Lipid metabolism > sphingolipid biosynthesis
Trifolium pratense, MapMan bin assignment (PLAZA 5.0)

Identifier: 5.4
Parent bin: Lipid metabolism
Child terms with annotated genes: Lipid metabolism > sphingolipid biosynthesis > serine C-palmitoyltransferase complex (3); Lipid metabolism > sphingolipid biosynthesis > delta-8 sphingolipid desaturase (SLD) (2); Lipid metabolism > sphingolipid biosynthesis > sphingolipid fatty acid 2-hydroxylase (FAH) (3); Lipid metabolism > sphingolipid biosynthesis > ceramide glucosyltransferase (GCS) (2); Lipid metabolism > sphingolipid biosynthesis > ceramide kinase (1); Lipid metabolism > sphingolipid biosynthesis > glycosylinositol phosphorylceramide (GIPC) biosynthesis (6); Lipid metabolism > sphingolipid biosynthesis > serine C-palmitoyltransferase regulator (ORM) (1); Lipid metabolism > sphingolipid biosynthesis > ketosphinganine reductase (TSC10) (1); Lipid metabolism > sphingolipid biosynthesis > sphingobase hydroxylase (SBH) (2); Lipid metabolism > sphingolipid biosynthesis > delta-4 sphingolipid desaturase (DSD) (1); Lipid metabolism > sphingolipid biosynthesis > ceramide synthase (LOH) (5); Lipid metabolism > sphingolipid biosynthesis > sphingosine transfer protein (4); Lipid metabolism > sphingolipid biosynthesis > sphingoid long-chain base kinase (1); Lipid metabolism > sphingolipid biosynthesis > sphingoid long-chain base phosphate phosphatase (1)

Lipid metabolism > sphingolipid biosynthesis > serine C-palmitoyltransferase complex (3):
TPR.G18000 TPR.G36680 TPR.G3789

Lipid metabolism > sphingolipid biosynthesis > delta-8 sphingolipid desaturase (SLD) (2):
TPR.G13117, TPR.G31814

Lipid metabolism > sphingolipid biosynthesis > sphingolipid fatty acid 2-hydroxylase (FAH) (3):
TPR.G22275, TPR.G22780, TPR.G30374

Lipid metabolism > sphingolipid biosynthesis > ceramide glucosyltransferase (GCS) (2):
- TPR.G21381
- TPR.G23479

Lipid metabolism > sphingolipid biosynthesis > ceramide kinase (1):
- TPR.G12233

Lipid metabolism > sphingolipid biosynthesis > glycosylinositol phosphorylceramide (GIPC) biosynthesis (6):
- TPR.G13636
- TPR.G19864
- TPR.G17900
- TPR.G21919
- TPR.G26623
- TPR.G6978

Lipid metabolism > sphingolipid biosynthesis > serine C-palmitoyltransferase regulator (ORM) (1):
- TPR.G15908

Lipid metabolism > sphingolipid biosynthesis > ketosphinganine reductase (TSC10) (1):
- TPR.G7640

Lipid metabolism > sphingolipid biosynthesis > sphingobase hydroxylase (SBH) (2):
TPR.G23160, TPR.G37024

Lipid metabolism > sphingolipid biosynthesis > delta-4 sphingolipid desaturase (DSD) (1):
- TPR.G36824

Lipid metabolism > sphingolipid biosynthesis > ceramide synthase (LOH) (5):
- TPR.G16494
- TPR.G2664
- TPR.G2673
- TPR.G24822
- TPR.G25419

Lipid metabolism > sphingolipid biosynthesis > sphingosine transfer protein (4):
- TPR.G30087
- TPR.G36195
- TPR.G26345
- TPR.G26313

Lipid metabolism > sphingolipid biosynthesis > sphingoid long-chain base kinase (1):
- TPR.G25204

Lipid metabolism > sphingolipid biosynthesis > sphingoid long-chain base phosphate phosphatase (1):
- TPR.G32306
